One subsystem of KBase model GCF_001660045.1, a genome-scale metabolic model of Streptomyces parvulus: 5 reactions and 8 genes.
The model file names no subsystems; reactions are grouped by the subsystem or pathway that their identifiers have in BiGG, VMH, KEGG or MetaCyc, so a group may be only a fragment of its pathway.

1. ammonium-hydroxide:NADP+ oxidoreductase, EC 1.6.6.-, 1.7.1.15, 1.7.1.4
   3 NADH + 5 H+ + Nitrite → 2 H2O + 3 NAD + NH3  (cytosol)
   Genes: Spa2297_RS10440 and nirB [Spa2297_RS10485] and nirD [Spa2297_RS10490]

2. carbonate hydro-lyase (carbon-dioxide-forming), EC 4.2.1.1
   H+ + H2CO3 ⇌ H2O + CO2  (cytosol)
   Genes: Spa2297_RS25475 and Spa2297_RS17905 and Spa2297_RS08570

3. nitric oxide, NAD(P)H2:oxygen oxidoreductase, EC 1.14.12.17
   NADH + 2 O2 + 2 NO ⇌ NAD + H+ + 2 Nitrate  (cytosol)
   Genes: Spa2297_RS25550 and Spa2297_RS01600

4. nitric oxide, NADPH2:oxygen oxidoreductase, EC 1.14.12.17
   NADPH + 2 O2 + 2 NO ⇌ NADP + H+ + 2 Nitrate  (cytosol)
   Genes: Spa2297_RS25550 and Spa2297_RS01600

5. Nitrite reductase (NAD(P)H), EC 1.7.1.4
   3 NADPH + 5 H+ + Nitrite → 2 H2O + 3 NADP + NH3  (cytosol)
   Genes: nirB [Spa2297_RS10485] or nirD [Spa2297_RS10490]

Genes: Spa2297_RS10440, nirB, nirD, Spa2297_RS25475, Spa2297_RS17905, Spa2297_RS08570, Spa2297_RS25550, Spa2297_RS01600

Subsystem: Nitrogen metabolism